Organism: Halopseudomonas salegens. Proteins placed by automatic annotation (unreviewed entries).

Sub-pathway: FAD from FMN
Step 1 of 1: FAD synthase (EC 2.7.7.2); riboflavin kinase (EC 2.7.1.26). Genes: SAMN05216210_0568 (A0A1H2EC36)
  FMN + ATP + H(+) = FAD + diphosphate [RHEA:17237]
  riboflavin + ATP = FMN + ADP + H(+) [RHEA:14357]

Pathway: FAD biosynthesis (cofactor biosynthesis) in Halopseudomonas salegens.
